L-lysine biosynthesis via DAP pathway in Leptospira gomenensis

Class: Amino-acid biosynthesis. Proteins placed by automatic annotation (unreviewed entries).

Sub-pathway: (S)-tetrahydrodipicolinate from L-aspartate
Step 1 of 4: aspartate kinase (EC 2.7.2.4). Genes: EHQ17_04030 (A0A5F1YDV6)
  L-aspartate + ATP = 4-phospho-L-aspartate + ADP [RHEA:23776]
Step 2 of 4: aspartate-semialdehyde dehydrogenase (EC 1.2.1.11). Genes: asd (EHQ17_01560, A0A5F1YXK9)
  L-aspartate 4-semialdehyde + phosphate + NADP(+) = 4-phospho-L-aspartate + NADPH + H(+) [RHEA:24284]
Step 3 of 4: 4-hydroxy-tetrahydrodipicolinate synthase (EC 4.3.3.7). Genes: dapA (EHQ17_15395, A0A5F1Y816)
  L-aspartate 4-semialdehyde + pyruvate = (2S,4S)-4-hydroxy-2,3,4,5-tetrahydrodipicolinate + H2O + H(+) [RHEA:34171]
Step 4 of 4: 4-hydroxy-tetrahydrodipicolinate reductase (EC 1.17.1.8). Genes: dapB (EHQ17_15390, A0A5F1Y809)
  (S)-2,3,4,5-tetrahydrodipicolinate + NADP(+) + H2O = (2S,4S)-4-hydroxy-2,3,4,5-tetrahydrodipicolinate + NADPH + H(+) [RHEA:35331]
  (S)-2,3,4,5-tetrahydrodipicolinate + NAD(+) + H2O = (2S,4S)-4-hydroxy-2,3,4,5-tetrahydrodipicolinate + NADH + H(+) [RHEA:35323]

Sub-pathway: LL-2,6-diaminopimelate from (S)-tetrahydrodipicolinate (aminotransferase route)
Step 1 of 1: LL-diaminopimelate aminotransferase (EC 2.6.1.83). Genes: dapL (EHQ17_12800, A0A5F1YSX5)
  (2S,6S)-2,6-diaminopimelate + 2-oxoglutarate = (S)-2,3,4,5-tetrahydrodipicolinate + L-glutamate + H2O + H(+) [RHEA:23988]

Sub-pathway: DL-2,6-diaminopimelate from LL-2,6-diaminopimelate
Step 1 of 1: diaminopimelate epimerase (EC 5.1.1.7). Genes: dapF (EHQ17_18470, A0A5F1YS14)
  (2S,6S)-2,6-diaminopimelate = meso-2,6-diaminopimelate [RHEA:15393]
